A KEGG organism pathway
Organism: Aeoliella mucimassa (Prokaryotes > Bacteria > Planctomycetota > Aeoliella)
Genes are placed on KEGG's reference pathway by orthology. The organism may not use every step.
Only part of this genome's gene assignments is listed here.

[Reactions]
  Isopenicillin N <=> Penicillin N (R04147, EC 5.1.1.17). Catalysed by isopenicillin-N epimerase: cefD (Pan181_34570).
  Penicillin => 6-Aminopenicillanate. Penicillin + H2O <=> Carboxylate + 6-Aminopenicillanate (R02170, EC 3.5.1.11). Catalysed by penicillin G amidase: quiP (Pan181_02350).

This pathway is Penicillin and cephalosporin biosynthesis - Aeoliella mucimassa.
KEGG pathway amuc00311
Class: Metabolism > Biosynthesis of other secondary metabolites
